Pathway: ECM-receptor interaction - Nymphalis io (European peacock)
KEGG pathway niq04512
Organism: Nymphalis io (European peacock) (Eukaryotes > Animals > Insects > Lepidoptera)
Projected from a reference pathway through KEGG orthologs, so not all of it need apply to this organism.
Only part of this genome's gene assignments is listed here.
Class: Environmental Information Processing > Signaling molecules and interaction

The extracellular matrix (ECM) consists of a complex mixture of structural and functional macromolecules and serves an important role in tissue and organ morphogenesis and in the maintenance of cell and tissue structure and function. Specific interactions between cells and the ECM are mediated by transmembrane molecules, mainly integrins and perhaps also proteoglycans, CD36, or other cell-surface-associated components. These interactions lead to a direct or indirect control of cellular activities such as adhesion, migration, differentiation, proliferation, and apoptosis. In addition, integrins function as mechanoreceptors and provide a force-transmitting physical link between the ECM and the cytoskeleton. Integrins are a family of glycosylated, heterodimeric transmembrane adhesion receptors that consist of noncovalently bound alpha- and beta-subunits.

[Interactions and regulation (reference wiring, genes placed by orthology)]
* CPR146 group (CPR146, Col4a1, vkg, 126772782 [COL2A]) activates mys.
* LanB2/LanB1/LanA activates mys.
* CPR146 group activates mys.
* LanB2/LanB1/LanA activates mys.
* LanB2/LanB1/LanA activates mys.
* Tsp activates mys.
* CPR146 group activates mys.
* CPR146 group activates mys.
* LanB2/LanB1/LanA activates mys.
* CPR146 group activates mys.
* CPR146 group activates mys.
* LanB2/LanB1/LanA activates mys.
* LanB2/LanB1/LanA activates Dg.
* 126781143 [AGRN] activates Dg.
* LanB2/LanB1/LanA activates the complex of mew + mys.

[Genes]
* Tsp (126774943): cartilage oligomeric matrix protein [K04659]
* LanB2 (126780614): laminin, gamma 1 [K05635]
* LanB1 (126781623): laminin, beta 1 [K05636]
* mys (126769855): integrin beta-PS [K05719]
* CPR146 (126768452): collagen alpha-1(III) chain-like isoform X1 [K06237]
* Col4a1 (126780963): collagen alpha-1(IV) chain [K06237]
* vkg (126780964): collagen alpha-1(IV) chain [K06237]
* LanA (126780458): laminin, alpha 3/5 [K06240]
* 126781143: agrin [K06254]
* Dg (126775071): dystroglycan 1 [K06265]
* mew (126773548): integrin alpha-PS1 isoform X1 [K06583]
* 126772782: collagen type II alpha [K19719]
